Ligand: TNF
Organism: Pan troglodytes
Protein name: Tumor necrosis factor

Receptors in cell-cell communication lists:
TNFRSF1A: listed by ConnectomeDB2025; inferred from the human pair; PMID 12887920, 17195449, 19084540, 33495441, 7852363
TNFRSF1B: listed by ConnectomeDB2025; inferred from the human pair; PMID 17195449, 19084540, 7664431